L-histidine biosynthesis in Pelodictyon phaeoclathratiforme BU-1

Class: Amino-acid biosynthesis. Proteins placed by automatic annotation (unreviewed entries).

Sub-pathway: L-histidine from 5-phospho-alpha-D-ribose 1-diphosphate
Step 5 of 9: imidazole glycerol-phosphate synthase (EC 4.3.2.10). Genes: Ppha_0531 (B4SDB6)
  5-[(5-phospho-1-deoxy-D-ribulos-1-ylimino)methylamino]-1-(5-phospho-beta-D-ribosyl)imidazole-4-carboxamide + L-glutamine = D-erythro-1-(imidazol-4-yl)glycerol 3-phosphate + 5-amino-1-(5-phospho-beta-D-ribosyl)imidazole-4-carboxamide + L-glutamate + H(+) [RHEA:24793]
Step 5 of 9: imidazole glycerol-phosphate synthase (EC 4.3.2.10); glutaminase (EC 3.5.1.2). Genes: hisH (Ppha_0495, B4SCY7), hisH (Ppha_0532, B4SDB7)
  5-[(5-phospho-1-deoxy-D-ribulos-1-ylimino)methylamino]-1-(5-phospho-beta-D-ribosyl)imidazole-4-carboxamide + L-glutamine = D-erythro-1-(imidazol-4-yl)glycerol 3-phosphate + 5-amino-1-(5-phospho-beta-D-ribosyl)imidazole-4-carboxamide + L-glutamate + H(+) [RHEA:24793]
  L-glutamine + H2O = L-glutamate + NH4(+) [RHEA:15889]
Step 8 of 9: histidinol-phosphatase (EC 3.1.3.15). Genes: Ppha_0948 (B4SFI0)
  L-histidinol phosphate + H2O = L-histidinol + phosphate [RHEA:14465]
Step 9 of 9: histidinol dehydrogenase (EC 1.1.1.23). Genes: hisD (Ppha_0849, B4SEZ0)
  L-histidinol + 2 NAD(+) + H2O = L-histidine + 2 NADH + 3 H(+) [RHEA:20641]
